Organism: Neohortaea acidophila. Proteins placed by automatic annotation (unreviewed entries).

Sub-pathway: (S)-3-hydroxy-3-methylglutaryl-CoA from 3-isovaleryl-CoA
Step 2 of 3: methylcrotonoyl-CoA carboxylase (EC 6.4.1.4). Genes: BDY17DRAFT_299053 (A0A6A6PSQ9)
  3-methylbut-2-enoyl-CoA + hydrogencarbonate + ATP = 3-methyl-(2E)-glutaconyl-CoA + ADP + phosphate + H(+) [RHEA:13589]

Pathway: L-leucine degradation (amino-acid degradation) in Neohortaea acidophila.
